NAD(+) biosynthesis in Penicillium ucsense

Class: Cofactor biosynthesis. Proteins placed by automatic annotation (unreviewed entries).

Sub-pathway: NAD(+) from nicotinamide D-ribonucleotide
Step 1 of 1: nicotinamide-nucleotide adenylyltransferase (EC 2.7.7.1). Genes: PECM_004367 (A0A8J8W7V4)
  beta-nicotinamide D-ribonucleotide + ATP + H(+) = diphosphate + NAD(+) [RHEA:21360]

Sub-pathway: nicotinate D-ribonucleotide from nicotinate
Step 1 of 1: nicotinate phosphoribosyltransferase (EC 6.3.4.21). Genes: PECM_007883 (A0A8J8W1R1)
  5-phospho-alpha-D-ribose 1-diphosphate + nicotinate + ATP + H2O = nicotinate beta-D-ribonucleotide + ADP + phosphate + diphosphate [RHEA:36163]

Sub-pathway: quinolinate from L-kynurenine
Step 1 of 3: kynurenine 3-monooxygenase (EC 1.14.13.9). Genes: BNA4 (PECM_007814, A0A8J8WH76)
  L-kynurenine + NADPH + O2 + H(+) = 3-hydroxy-L-kynurenine + NADP(+) + H2O [RHEA:20545]
Step 2 of 3: kynureninase (EC 3.7.1.3). Genes: BNA5 (PECM_007303, A0A8J8W4H2)
  L-kynurenine + H2O = anthranilate + L-alanine + H(+) [RHEA:16813]
  3-hydroxy-L-kynurenine + H2O = 3-hydroxyanthranilate + L-alanine + H(+) [RHEA:25143]
Step 2 of 3: kynureninase (EC 3.7.1.3). Genes: BNA5 (PECM_005881, A0A8J8WK05)
  3-hydroxy-L-kynurenine + H2O = 3-hydroxyanthranilate + L-alanine + H(+) [RHEA:25143]
  L-kynurenine + H2O = anthranilate + L-alanine + H(+) [RHEA:16813]
Step 3 of 3: 3-hydroxyanthranilate 3,4-dioxygenase (EC 1.13.11.6). Genes: BNA1 (PECM_005155, A0A8J8W4J6)
  3-hydroxyanthranilate + O2 = (2Z,4Z)-2-amino-3-carboxymuconate 6-semialdehyde [RHEA:17953]

Sub-pathway: nicotinate D-ribonucleotide from quinolinate
Step 1 of 1: nicotinate-nucleotide diphosphorylase (carboxylating) (EC 2.4.2.19). Genes: PECM_006664 (A0A8J8W124)
  nicotinate beta-D-ribonucleotide + CO2 + diphosphate = quinolinate + 5-phospho-alpha-D-ribose 1-diphosphate + 2 H(+) [RHEA:12733]

Sub-pathway: deamido-NAD(+) from nicotinate D-ribonucleotide
Step 1 of 1: nicotinate-nucleotide adenylyltransferase (EC 2.7.7.18); nicotinamide-nucleotide adenylyltransferase (EC 2.7.7.1). Genes: PECM_006116 (A0A8J8WJW1)
  nicotinate beta-D-ribonucleotide + ATP + H(+) = deamido-NAD(+) + diphosphate [RHEA:22860]
  beta-nicotinamide D-ribonucleotide + ATP + H(+) = diphosphate + NAD(+) [RHEA:21360]

Sub-pathway: NAD(+) from deamido-NAD(+) (L-Gln route)
Step 1 of 1: NAD(+) synthase (glutamine-hydrolyzing) (EC 6.3.5.1). Genes: PECM_000141 (A0A8J8W8Q9)
  deamido-NAD(+) + L-glutamine + ATP + H2O = L-glutamate + AMP + diphosphate + NAD(+) + H(+) [RHEA:24384]
